EMBL GEMs Pseudoxanthomonas dokdonensis DSM 21858: Reactions with no subsystem
Organism: Pseudoxanthomonas dokdonensis DSM 21858
19 reactions and 10 genes.

1. 3 hydroxyacyl CoA dehydratase  3 hydroxydodecanoyl CoA
   (S)-3-Hydroxydodecanoyl-CoA <=> H2O + Trans Dodec 2 enoyl CoA  (cytosol)

2. NAD(P)H-flavin oxidoreductase, EC 1.5.1.39
   Reduced FMN + NADP+ => FMN + H+ + NADPH  (cytosol)
   Genes: WP_057658667.1

3. Glutaredoxin reductase, EC 1.8.4.2
   Glutaredoxin (oxidized) + 2 Reduced glutathione => Glutaredoxin (reduced) + Oxidized glutathione  (cytosol)
   Genes: WP_057659369.1 or WP_057660475.1

4. SCYSSL
   2 Reduced glutathione + S-Sulfo-L-cysteine <=> L-Cysteine + Oxidized glutathione + H+ + Sulfite  (cytosol)

5. Biomass reaction
   0.000215957 10-Formyltetrahydrofolate + 0.497466 L-Alanine + 0.000215957 S-Adenosyl-L-methionine + 0.286451 L-Arginine + 0.233442 L-Asparagine + 0.233442 L-Aspartate + 52.4155 ATP + 0.00504062 Calcium + 0.00504062 Chloride + 0.000557809 CoA + 9.68419e-05 Co2+ + 0.129292 CTP + 0.000686609 Cu2+ + 0.0886878 L-Cysteine + 0.0253397 DATP + 0.0261638 DCTP + 0.0261638 DGTP + 0.0253397 DTTP + 0.000215957 FAD + 0.00650293 Fe2+ + 0.00756142 Fe3+ + 0.254849 L-Glutamine + 0.254849 L-Glutamate + 0.59329 Glycine + 0.208303 GTP + 47.0666 H2O + 0.0917461 L-Histidine + 0.281354 L-Isoleucine + 0.189029 Potassium + 0.436303 L-Leucine + 0.332324 L-Lysine + 0.148832 L-Methionine + 0.00840103 Magnesium + 0.000215957 5,10-Methylenetetrahydrofolate + 0.000669178 Mn2+ + 9.68419e-05 Menaquinol 8 + 0.00177318 NAD+ + 0.000432883 NADP+ + 0.179414 L-Phenylalanine + 0.214074 L-Proline + 0.000215957 Pyridoxal 5'-phosphate + 0.000215957 Riboflavin + 0.208977 L-Serine + 0.004201 Sulfate + 0.000215957 5,6,7,8-Tetrahydrofolate + 0.000215957 Thiamine diphosphate + 0.245675 L-Threonine + 0.0550478 L-Tryptophan + 0.133541 L-Tyrosine + 0.0968419 Undecaprenyl-diphospho-N-acetylmuramoyl-(N-acetylglucosamine)-L-ala-D-glu-meso-2,6-diaminopimeloyl-D-ala-D-ala + 0.139553 UTP + 0.409798 L-Valine + 0.000330231 Zinc => 52.2462 ADP + 52.2462 H+ + 52.242 Phosphate + 0.749462 Diphosphate  (cytosol)

6. Glutathione peroxidase
   Oxidized glutathione + 2 H2O <=> 2 Reduced glutathione + Hydrogen peroxide  (extracellular space)
   Genes: WP_057658645.1

7. 3 hydroxyacyl CoA dehydrogenase  acetoacetyl CoA
   Acetoacetyl-CoA + H+ + NADH <=> NAD+ + S 3 Hydroxybutyryl CoA  (cytosol)
   Genes: WP_057657456.1

8. 3 hydroxyacyl CoA dehydratase  3 hydroxybutanoyl CoA
   S 3 Hydroxybutyryl CoA <=> Crotonoyl-CoA + H2O  (cytosol)

9. HOPNTAL3, EC 4.1.3.39
   4-Hydroxy-2-oxopentanoate => Acetaldehyde + Pyruvate  (cytosol)

10. Acetohydroxy acid isomeroreductase, EC 1.1.1.86
   (S)-2-Acetolactate + H+ + NADPH => (R)-2,3-Dihydroxy-3-methylbutanoate + NADP+  (cytosol)
   Genes: WP_057659558.1

11. 3-ketoacyl-CoA thiolase, EC 2.3.1.9
   3-Oxohexanoyl-CoA + CoA => Acetyl-CoA + Butanoyl-CoA  (cytosol)
   Genes: WP_057656650.1 or WP_057657303.1

12. Hydroxymethylglutaryl CoA synthase (ir), EC 2.3.3.10
   Acetoacetyl-CoA + Acetyl-CoA + H2O => CoA + H+ + Hydroxymethylglutaryl CoA  (cytosol)

13. 3-ketoacyl-CoA thiolase, EC 2.3.1.9
   3-Oxooctanoyl-CoA + CoA => Acetyl-CoA + Hexanoyl-CoA (n-C6:0CoA)  (cytosol)
   Genes: WP_057656650.1

14. 3-ketoacyl-CoA thiolase, EC 2.3.1.9
   3-Oxodecanoyl-CoA + CoA => Acetyl-CoA + Octanoyl-CoA (n-C8:0CoA)  (cytosol)
   Genes: WP_057656650.1

15. 3-ketoacyl-CoA thiolase, EC 2.3.1.9
   3-Oxododecanoyl-CoA + CoA => Acetyl-CoA + Decanoyl-CoA (n-C10:0CoA)  (cytosol)
   Genes: WP_057656650.1

16. 3-ketoacyl-CoA thiolase, EC 2.3.1.9
   3-Oxotetradecanoyl-CoA + CoA => Acetyl-CoA + Dodecanoyl-CoA (n-C12:0CoA)  (cytosol)
   Genes: WP_057656650.1

17. 3-ketoacyl-CoA thiolase, EC 2.3.1.9
   3-Oxohexadecanoyl-CoA + CoA => Acetyl-CoA + Tetradecanoyl-CoA (n-C14:0CoA)  (cytosol)
   Genes: WP_057656650.1

18. Succinyldiaminopimelate transaminase, EC 2.6.1.17
   L-Glutamate + N-Succinyl-2-L-amino-6-oxoheptanedioate => 2-Oxoglutarate + N-Succinyl-LL-2,6-diaminoheptanedioate  (cytosol)
   Genes: WP_057657939.1

19. Xylose isomerase, EC 5.3.1.5
   D-Fructose => D-Glucose  (cytosol)
   Genes: WP_057659696.1